Organism: Oryza sativa Japonica Group
Source: MapMan bin assignment (MapMan store resource 541)

Component DDR (5):
LOC4325354 LOC4329136 LOC4338347 LOC4342635 LOC_Os03g58820

Component DDW (2):
- LOC4335924 (uncharacterized LOC4335924)
- LOC4329669 (uncharacterized LOC4329669)

MapMan bin: Chromatin organisation > nucleosome remodeling > ISWI chromatin remodeling complexes > ISWI-CDD complex
Identifier: 12.4.2.4
Parent bin: Chromatin organisation > nucleosome remodeling > ISWI chromatin remodeling complexes
Child terms with annotated genes: Chromatin organisation > nucleosome remodeling > ISWI chromatin remodeling complexes > ISWI-CDD complex > component DDR (5); Chromatin organisation > nucleosome remodeling > ISWI chromatin remodeling complexes > ISWI-CDD complex > component DDW (2)
